Organism: Lonicera japonica
Source: MapMan bin assignment (PLAZA 5.0)

Genes assigned to this bin (1):
- Lj9A420T39

MapMan bin: Protein biosynthesis > ribosome biogenesis > small ribosomal subunit (SSU) > SSU processome > pre-40S ribosomal subunit nuclear assembly > MPP10 module > assembly factor (Mpp10)
Identifier: 17.1.3.2.1.1.3
Parent bin: Protein biosynthesis > ribosome biogenesis > small ribosomal subunit (SSU) > SSU processome > pre-40S ribosomal subunit nuclear assembly > MPP10 module
